EMBL GEMs Bartonella henselae str Houston 1: Amino Acid Metabolism
Organism: Bartonella henselae str Houston 1
4 reactions and 3 genes.
The model file names no subsystems; reactions are grouped by the subsystem or pathway that their identifiers have in BiGG, VMH, KEGG or MetaCyc, so a group may be only a fragment of its pathway.

1. Carboxyspermidine dehydrogenase (CSPMDDH), EC 1.5.1.43
   L-Aspartate 4-semialdehyde + H+ + Nicotinamide adenine dinucleotide phosphate - reduced + Putrescine -> H2O + Nicotinamide adenine dinucleotide phosphate + Carboxyspermidine  (cytosol)
   Genes: K8O99_RS07390

2. Carboxynorspermidine decarboxylase (CSPMDDC), EC 4.1.1.96
   H+ + Carboxyspermidine -> CO2 + Spermidine  (cytosol)
   Genes: K8O99_RS07385

3. Ornithine transacetylase (ORNTAC), EC 2.3.1.35
   N2-Acetyl-L-ornithine + L-Glutamate <-> N-Acetyl-L-glutamate + Ornithine  (cytosol)
   Genes: argJ

4. Phosphoserine:homoserine phosphotransferase (STPT1)
   L-Homoserine + O-Phospho-L-serine -> O-Phospho-L-homoserine + L-Serine  (cytosol)